NAD biosynthesis in Thermosipho africanus TCF52B

Genome GCF_000021285.1 (Thermotogota); 6 of 9 orthologous groups present.

- NadA, Quinolinate synthase (COG0379; EC 2.5.1.72): THA_RS09680 (WP_202795052.1, 300 aa)
  iminosuccinate + dihydroxyacetone phosphate = quinolinate + phosphate + 2 H2O + H(+)
- NadC, Nicotinate-nucleotide pyrophosphorylase (COG0157; EC 2.4.2.19): THA_RS09685 (WP_004102951.1, 271 aa)
  nicotinate beta-D-ribonucleotide + CO2 + diphosphate = quinolinate + 5-phospho-alpha-D-ribose 1-diphosphate + 2 H(+)
- PncB, Nicotinate phosphoribosyltransferase (COG1488; EC 6.3.4.21): THA_RS00900 (WP_004103663.1, 430 aa)
  5-phospho-alpha-D-ribose 1-diphosphate + nicotinate + ATP + H2O = nicotinate beta-D-ribonucleotide + ADP + phosphate + diphosphate
- NadD, Nicotinate mononucleotide adenylyltransferase (COG1057; EC 2.7.7.18): THA_RS03870 (WP_012579781.1, 208 aa)
  nicotinate beta-D-ribonucleotide + ATP + H(+) = deamido-NAD(+) + diphosphate
- NadE, NAD+ synthase (COG0171; EC 6.3.1.5): THA_RS01530 (WP_041427172.1, 291 aa), THA_RS08665 (WP_004102586.1, 576 aa)
  deamido-NAD(+) + NH4(+) + ATP = AMP + diphosphate + NAD(+) + H(+)
- PncC, Nicotinamide mononucleotide deamidase (COG1546; EC 3.5.1.42): THA_RS05030 (WP_004100987.1, 403 aa)
  beta-nicotinamide D-ribonucleotide + H2O = nicotinate beta-D-ribonucleotide + NH4(+)
Not found in this genome: NadB (COG0029), NadR (COG1056), NadR3 (COG3172)
